Organism: Ananas comosus

Inferred computationally, by protein orthology, from the curated rice pathway; names of forms and residue numbers follow that pathway's proteins.

Steps (the source gives no order; links and order are inferred where one step's product is used by another):

1. OsBSU is phosphorylated
Inputs: OsBSU
Outputs: Phosphorylated OsBSU
Compartment: cytosol
Catalyst: phosphorylated OsBSK [plasma membrane], protein serine/threonine kinase activity (EC 2.7.11.-)
Where:
  OsBSU = any of Aco018810.1.path1, LOC109715217
  Phosphorylated OsBSU = any of phospho-Aco008743.1.path1 (LOC109715217), phospho-Aco018810.1.path1
  phospho-Aco008743.1.path1 (LOC109715217): with O-phospho-L-serine
  phospho-Aco018810.1.path1: with O-phospho-L-serine
  phosphorylated OsBSK = any of phospho-Aco018845.1.path1, phospho-Aco011823.1.path1
  phospho-Aco018845.1.path1: with O-phospho-L-serine
  phospho-Aco011823.1.path1: with O-phospho-L-serine
Followed by: step 2

2. phosphorylated BSU transported to nucleus
Inputs: Phosphorylated OsBSU [cytosol]
Outputs: Phosphorylated OsBSU [nucleoplasm]

3. Phosphorylated BZR/BES transportd to the cytosol
Inputs: phosphoprylated BZR/BES [nucleoplasm]
Outputs: phosphoprylated BZR/BES [cytosol]
Where:
  phosphoprylated BZR/BES = any of phospho-Aco003778.1.path1, phospho-Aco005593.1.path1 (LOC109717417), Homologues of Phospho BZR1
  phospho-Aco003778.1.path1: with O-phospho-L-serine
  phospho-Aco005593.1.path1 (LOC109717417): with O-phospho-L-serine
  Homologues of Phospho BZR1 = any of phospho-Aco009998.1.path1 (LOC109716013), phospho-Aco000392.1.path1 (LOC109718660)
  phospho-Aco009998.1.path1 (LOC109716013): with O-phospho-L-serine
  phospho-Aco000392.1.path1 (LOC109718660): with O-phospho-L-serine
Followed by: step 4

4. 14-3-3 retains Phospho BZR/BES in cytosol
Inputs: 14-3-3 + phosphoprylated BZR/BES
Outputs: 14-3-3/Phosphorylated BZR complex
Compartment: cytosol
Inhibitors (-): 14-3-3/Phospho BKI1 complex
Where:
  14-3-3 = any of Homologues of 14-3-3 (LOC_Os03g50290), Aco004326.1.path1, LOC109706510, LOC109706676, Homologues of 14-3-3 (LOC_Os11g34450)
  Homologues of 14-3-3 (LOC_Os03g50290) = any of LOC109716259, LOC109711300
  Homologues of 14-3-3 (LOC_Os11g34450) = any of LOC109725948, LOC109706660, LOC109711396, Aco027869.1.path1
  14-3-3/Phosphorylated BZR complex = complex of 14-3-3, phosphoprylated BZR/BES
  14-3-3/Phospho BKI1 complex = complex of 14-3-3, Ghost homologue of Phospho BKI1

5. Phospho BZR/BES is dephosphorylated
Inputs: phosphoprylated BZR/BES
Outputs: BZR/BES
Compartment: nucleoplasm
Catalyst: PP2A, phosphoprotein phosphatase activity (EC 3.1.3.55)
Where:
  BZR/BES = any of Aco003778.1.path1, LOC109717417, Homologues of BZR1 (LOC_Os02g13900)
  Homologues of BZR1 (LOC_Os02g13900) = any of LOC109716013, LOC109718660
  PP2A = any of LOC109717442, Aco015203.1.path1, LOC109706552, Aco015622.1.path1, Aco007749.1.path1, Homologues of PP2A1 (LOC_Os06g36770), LOC109715268
  Homologues of PP2A1 (LOC_Os06g36770) = any of Aco014378.1.path1, Aco026090.1.path1
Followed by: step 7, step 8, step 9

6. Transcription of BZR
Outputs: BZR/BES
Compartment: nucleoplasm
Followed by: step 7, step 8, step 9

7. Transcription of DLT
Outputs: Homologues of DLT (LOC_Os06g03710)
Compartment: nucleoplasm
Inhibitors (-): BZR/BES
Where:
  Homologues of DLT (LOC_Os06g03710) = any of LOC109728670, LOC109727093

8. BZR recruits TPR
Inputs: BZR/BES + TPL/TPR
Outputs: BZR/TPR
Compartment: nucleoplasm
Where:
  TPL/TPR = any of Aco001836.1.path1, Aco013181.1.path1, Homologues of TPR3 (LOC_Os03g14980)
  Homologues of TPR3 (LOC_Os03g14980) = any of LOC109725535, Aco011534.1.path1
  BZR/TPR = complex of BZR/BES, TPL/TPR

9. BIM1 like interacts with BZR
Inputs: Aco000904.1.path1 + BZR/BES
Outputs: BZR/BIM1
Compartment: nucleoplasm
Where:
  BZR/BIM1 = complex of Aco000904.1.path1, BZR/BES

Members (32): Aco000904.1.path1, Aco001836.1.path1, Aco003778.1.path1, Aco004326.1.path1, Aco007749.1.path1, Aco011534.1.path1, Aco011823.1.path1, Aco013181.1.path1, Aco014378.1.path1, Aco015203.1.path1, Aco015622.1.path1, Aco018810.1.path1, Aco018845.1.path1, Aco026090.1.path1, Aco027869.1.path1, LOC109706510, LOC109706552, LOC109706660, LOC109706676, LOC109711300, LOC109711396, LOC109715217, LOC109715268, LOC109716013, LOC109716259, LOC109717417, LOC109717442, LOC109718660, LOC109725535, LOC109725948, LOC109727093, LOC109728670

These steps make up the pathway: Brassinosteroid signaling
Plant Reactome R-ACO-5632095; GO: brassinosteroid mediated signaling pathway (GO:0009742)

Parent pathway: Hormone signaling, transport, and metabolism; Regulation of seed size